beta-Alanine metabolism - Anaplasma marginale Florida
KEGG pathway amf00410
Organism: Anaplasma marginale Florida (Prokaryotes > Bacteria > Alphaproteobacteria > Anaplasma)
Projected from a reference pathway through KEGG orthologs, so not all of it need apply to this organism.
Class: Metabolism > Metabolism of other amino acids

## Reactions
beta-Alanine => Pantothenate. ATP + (R)-Pantoate + beta-Alanine <=> AMP + Diphosphate + Pantothenate (R02473, EC 6.3.2.1). Catalysed by pantoate--beta-alanine ligase: panC (AMF_823).
Malonyl-CoA => Acetyl-CoA. Malonyl-CoA <=> Acetyl-CoA + CO2 (R00233, EC 4.1.1.9). Catalysed by malonyl-CoA decarboxylase: mcd (AMF_311).
